# Cutin, suberine and wax biosynthesis - Auricularia subglabra
KEGG pathway adl00073
Organism: Auricularia subglabra (Eukaryotes > Fungi > Basidiomycetes > Agaricomycetes)
Genes are placed on KEGG's reference pathway by orthology. The organism may not use every step.
Class: Metabolism > Lipid metabolism

## Reactions
* 18-Hydroxyoleate => 9,10-Epoxy-18-hydroxystearate. 18-Hydroxyoleate + Lipid hydroperoxide <=> 9,10-Epoxy-18-hydroxystearate + Alcohol (R09463, EC 1.11.2.3). Catalysed by peroxygenase: AURDEDRAFT_136516, AURDEDRAFT_40611.
* (9Z)-Octadecenoic acid => 9,10-Epoxystearate. (9Z)-Octadecenoic acid + Lipid hydroperoxide <=> 9,10-Epoxystearate + Alcohol (R09462, EC 1.11.2.3). Catalysed by peroxygenase: AURDEDRAFT_136516, AURDEDRAFT_40611.
